Organism: Candidatus Nitrososphaera gargensis Ga9.2, genome GCF_000303155.1 (Nitrososphaerota); 1 of 25 orthologous groups of one pathway present.

- TssD, Type VI secretion system tube protein TssD/Hcp (COG3157): NGAR_RS13900 (WP_266190282.1, 105 aa)
Not found in this genome: TssA (COG3515), TssB (COG3516), TssC (COG3517), TssE (COG3518), TssF (COG3519), TssG (COG3520), TssI (COG3501), TssJ (COG3521), TssK (COG3522), TssL (COG3455), TssM (COG3523), TssN (COG6047), TssO (COG6048), Fha1 (COG3456), PAAR (COG4104), TagF (COG3913), TagJ (COG4455), TagO (COG6040), Tai4 (COG6045), Tsi6 (COG6042), Tsi6 (COG6043), TsiV (COG6046), Tae4 (COG6044), VasL (COG6041)

Pathway or system: Type VI secretion system.
